A KEGG organism pathway
Organism: Vairimorpha ceranae (Eukaryotes > Fungi > Fungi incertae sedis > Microsporidia)
Derived from the reference map by orthology, which does not show that the pathway is active here.

[Genes]
- NCER_100146: hypothetical protein [K04393]
- NCER_101028: hypothetical protein [K11215]
- NCER_100850: hypothetical protein [K00889; EC 2.7.1.68]
- NCER_100588: hypothetical protein [K04513]
- NCER_100702: hypothetical protein [K23469]
- NCER_100820: hypothetical protein [K23469]
- NCER_102351: hypothetical protein [K00006; EC 1.1.1.8]

Name of this pathway: MAPK signaling pathway - yeast - Vairimorpha ceranae
KEGG pathway nce04011
Class: Environmental Information Processing > Signal transduction
